A KEGG organism pathway
Organism: Deinococcus taeanensis (Prokaryotes > Bacteria > Deinococcota > Deinococcus)
Derived from the reference map by orthology, which does not show that the pathway is active here.

Reaction sequence 1:
(1) Pyruvate + Thiamin diphosphate => 2-(alpha-Hydroxyethyl)thiamine diphosphate. Pyruvate + Thiamin diphosphate <=> 2-(alpha-Hydroxyethyl)thiamine diphosphate + CO2 (R00014, EC 1.2.4.1). Catalysed by pyruvate dehydrogenase E1 component subunit alpha: pdhA (LAJ19_02635); pyruvate dehydrogenase E1 component subunit beta: LAJ19_02630; pyruvate dehydrogenase E1 component: aceE (LAJ19_01345).
(2) 2-(alpha-Hydroxyethyl)thiamine diphosphate + Enzyme N6-(lipoyl)lysine <=> [Dihydrolipoyllysine-residue acetyltransferase] S-acetyldihydrolipoyllysine + Thiamin diphosphate (R03270, EC 1.2.4.1). Catalysed by pyruvate dehydrogenase E1 component subunit alpha: pdhA; pyruvate dehydrogenase E1 component subunit beta: LAJ19_02630; pyruvate dehydrogenase E1 component: aceE.
(3) [Dihydrolipoyllysine-residue acetyltransferase] S-acetyldihydrolipoyllysine => Acetyl-CoA + Enzyme N6-(dihydrolipoyl)lysine. Acetyl-CoA + Enzyme N6-(dihydrolipoyl)lysine <=> CoA + [Dihydrolipoyllysine-residue acetyltransferase] S-acetyldihydrolipoyllysine (R02569, EC 2.3.1.12). Catalysed by pyruvate dehydrogenase E2 component (dihydrolipoyllysine-residue acetyltransferase): aceF (LAJ19_01350).
* Alternative to steps 1-3: Pyruvate => Acetyl-CoA. Pyruvate + CoA + NAD+ <=> Acetyl-CoA + CO2 + NADH + H+ (R00209, EC 1.2.1.104). Catalysed by pyruvate dehydrogenase E1 component subunit alpha: pdhA; pyruvate dehydrogenase E1 component subunit beta: LAJ19_02630; pyruvate dehydrogenase E1 component: aceE; dihydrolipoyl dehydrogenase: lpdA (LAJ19_00385), lpdA (LAJ19_12105); pyruvate dehydrogenase E2 component (dihydrolipoyllysine-residue acetyltransferase): aceF.
(4) Enzyme N6-(dihydrolipoyl)lysine <=> Enzyme N6-(lipoyl)lysine. Enzyme N6-(dihydrolipoyl)lysine + NAD+ <=> Enzyme N6-(lipoyl)lysine + NADH + H+ (R07618, EC 1.8.1.4). Catalysed by dihydrolipoyl dehydrogenase: lpdA.

Reaction sequence 2:
(1) Octanoyl-[acp] => [Lipoyl-carrier protein E2]-N6-octanoyl-L-lysine. Octanoyl-[acp] + Lipoyl-carrier protein E2 <=> [Lipoyl-carrier protein E2]-N6-octanoyl-L-lysine + Acyl-carrier protein (R12427, EC 2.3.1.181). Catalysed by lipoyl(octanoyl) transferase: lipB (LAJ19_09250).
(2) [Lipoyl-carrier protein E2]-N6-octanoyl-L-lysine => Enzyme N6-(dihydrolipoyl)lysine. [Lipoyl-carrier protein E2]-N6-octanoyl-L-lysine + [Fe-S] cluster scaffold protein carrying a [4Fe-4S]2+ cluster + 2 S-Adenosyl-L-methionine + 2 Reduced [2Fe-2S] ferredoxin + 8 H+ <=> Enzyme N6-(dihydrolipoyl)lysine + [Fe-S] cluster scaffold protein + 2 Hydrogen sulfide + 4 Fe2+ + 2 L-Methionine + 2 5'-Deoxyadenosine + 2 Oxidized [2Fe-2S] ferredoxin (R12423, EC 2.8.1.8). Catalysed by lipoyl synthase: lipA (LAJ19_09255).
(3) From the substrate of step 1: Octanoyl-[acp] => [Glycine cleavage system H]-N6-octanoyl-L-lysine. Octanoyl-[acp] + Glycine cleavage system H <=> [Glycine cleavage system H]-N6-octanoyl-L-lysine + Acyl-carrier protein (R12428, EC 2.3.1.181). Catalysed by lipoyl(octanoyl) transferase: lipB.
(4) [Glycine cleavage system H]-N6-octanoyl-L-lysine => Dihydrolipoylprotein. [Glycine cleavage system H]-N6-octanoyl-L-lysine + [Fe-S] cluster scaffold protein carrying a [4Fe-4S]2+ cluster + 2 S-Adenosyl-L-methionine + 2 Reduced [2Fe-2S] ferredoxin + 8 H+ <=> Dihydrolipoylprotein + [Fe-S] cluster scaffold protein + 2 Hydrogen sulfide + 4 Fe2+ + 2 L-Methionine + 2 5'-Deoxyadenosine + 2 Oxidized [2Fe-2S] ferredoxin (R12424, EC 2.8.1.8). Catalysed by lipoyl synthase: lipA.

Reaction sequence 3:
(1) Glycine + Lipoylprotein <=> [Protein]-S8-aminomethyldihydrolipoyllysine + CO2 (R03425, EC 1.4.4.2). Catalysed by glycine cleavage system P protein (glycine dehydrogenase): gcvP (LAJ19_10050).
(2) [Protein]-S8-aminomethyldihydrolipoyllysine + Tetrahydrofolate <=> Dihydrolipoylprotein + 5,10-Methylenetetrahydrofolate + Ammonia (R04125, EC 2.1.2.10). Catalysed by glycine cleavage system T protein (aminomethyltransferase): gcvT (LAJ19_10040).
(3) Dihydrolipoylprotein <=> Lipoylprotein. Dihydrolipoylprotein + NAD+ <=> Lipoylprotein + NADH + H+ (R03815, EC 1.8.1.4). Catalysed by dihydrolipoyl dehydrogenase: lpdA.
(4) From the substrate of step 2: Glycine + Tetrahydrofolate => Ammonia + 5,10-Methylenetetrahydrofolate. Glycine + Tetrahydrofolate + NAD+ <=> 5,10-Methylenetetrahydrofolate + Ammonia + CO2 + NADH + H+ (R01221, EC 1.4.1.27). Catalysed by glycine cleavage system P protein (glycine dehydrogenase): gcvP; dihydrolipoyl dehydrogenase: lpdA; glycine cleavage system T protein (aminomethyltransferase): gcvT; glycine cleavage system H protein: gcvH (LAJ19_10045).

Further reactions:
* Links Enzyme N6-(dihydrolipoyl)lysine + 2-Methylpropanoyl-CoA and [Dihydrolipoyllysine-residue (2-methylpropanoyl)transferase] S-(2-methylpropanoyl)dihydrolipoyllysine. 2-Methylpropanoyl-CoA + Enzyme N6-(dihydrolipoyl)lysine <=> CoA + [Dihydrolipoyllysine-residue (2-methylpropanoyl)transferase] S-(2-methylpropanoyl)dihydrolipoyllysine (R02662, EC 2.3.1.168). Catalysed by 2-oxoisovalerate dehydrogenase E2 component (dihydrolipoyl transacylase): LAJ19_12935.
* Links Enzyme N6-(dihydrolipoyl)lysine + (S)-2-Methylbutanoyl-CoA and [Dihydrolipoyllysine-residue (2-methylpropanoyl)transferase] S-(2-methylbutanoyl)dihydrolipoyllysine. (S)-2-Methylbutanoyl-CoA + Enzyme N6-(dihydrolipoyl)lysine <=> CoA + [Dihydrolipoyllysine-residue (2-methylpropanoyl)transferase] S-(2-methylbutanoyl)dihydrolipoyllysine (R03174, EC 2.3.1.168). Catalysed by 2-oxoisovalerate dehydrogenase E2 component (dihydrolipoyl transacylase): LAJ19_12935.
* Links Enzyme N6-(dihydrolipoyl)lysine + 3-Methylbutanoyl-CoA and [Dihydrolipoyllysine-residue (2-methylpropanoyl)transferase] S-(3-methylbutanoyl)dihydrolipoyllysine. 3-Methylbutanoyl-CoA + Enzyme N6-(dihydrolipoyl)lysine <=> CoA + [Dihydrolipoyllysine-residue (2-methylpropanoyl)transferase] S-(3-methylbutanoyl)dihydrolipoyllysine (R04097, EC 2.3.1.168). Catalysed by 2-oxoisovalerate dehydrogenase E2 component (dihydrolipoyl transacylase): LAJ19_12935.
* 2-Oxoglutarate + Thiamin diphosphate => 3-Carboxy-1-hydroxypropyl-ThPP. 2-Oxoglutarate + Thiamin diphosphate <=> 3-Carboxy-1-hydroxypropyl-ThPP + CO2 (R00621, EC 1.2.4.2). Catalysed by 2-oxoglutarate dehydrogenase E1 component: LAJ19_11415.
* 3-Carboxy-1-hydroxypropyl-ThPP + Enzyme N6-(lipoyl)lysine <=> [Dihydrolipoyllysine-residue succinyltransferase] S-succinyldihydrolipoyllysine + Thiamin diphosphate (R03316, EC 1.2.4.2). Catalysed by 2-oxoglutarate dehydrogenase E1 component: LAJ19_11415.
* Links Thiamin diphosphate + 3-Methyl-2-oxobutanoic acid and 2-Methyl-1-hydroxypropyl-ThPP. 3-Methyl-2-oxobutanoic acid + Thiamin diphosphate <=> 2-Methyl-1-hydroxypropyl-ThPP + CO2 (R07599, EC 1.2.4.4). Catalysed by 2-oxoisovalerate dehydrogenase E1 component subunit alpha: LAJ19_12950; 2-oxoisovalerate dehydrogenase E1 component subunit beta: LAJ19_12945.
* Links 2-Methyl-1-hydroxypropyl-ThPP + Enzyme N6-(lipoyl)lysine and Thiamin diphosphate + [Dihydrolipoyllysine-residue (2-methylpropanoyl)transferase] S-(2-methylpropanoyl)dihydrolipoyllysine. 2-Methyl-1-hydroxypropyl-ThPP + Enzyme N6-(lipoyl)lysine <=> [Dihydrolipoyllysine-residue (2-methylpropanoyl)transferase] S-(2-methylpropanoyl)dihydrolipoyllysine + Thiamin diphosphate (R07600, EC 1.2.4.4). Catalysed by 2-oxoisovalerate dehydrogenase E1 component subunit alpha: LAJ19_12950; 2-oxoisovalerate dehydrogenase E1 component subunit beta: LAJ19_12945.
* Links Thiamin diphosphate + 4-Methyl-2-oxopentanoate and 3-Methyl-1-hydroxybutyl-ThPP. 4-Methyl-2-oxopentanoate + Thiamin diphosphate <=> 3-Methyl-1-hydroxybutyl-ThPP + CO2 (R07601, EC 1.2.4.4). Catalysed by 2-oxoisovalerate dehydrogenase E1 component subunit alpha: LAJ19_12950; 2-oxoisovalerate dehydrogenase E1 component subunit beta: LAJ19_12945.
* Links 3-Methyl-1-hydroxybutyl-ThPP + Enzyme N6-(lipoyl)lysine and Thiamin diphosphate + [Dihydrolipoyllysine-residue (2-methylpropanoyl)transferase] S-(3-methylbutanoyl)dihydrolipoyllysine. 3-Methyl-1-hydroxybutyl-ThPP + Enzyme N6-(lipoyl)lysine <=> [Dihydrolipoyllysine-residue (2-methylpropanoyl)transferase] S-(3-methylbutanoyl)dihydrolipoyllysine + Thiamin diphosphate (R07602, EC 1.2.4.4). Catalysed by 2-oxoisovalerate dehydrogenase E1 component subunit alpha: LAJ19_12950; 2-oxoisovalerate dehydrogenase E1 component subunit beta: LAJ19_12945.
* Links Thiamin diphosphate + (S)-3-Methyl-2-oxopentanoic acid and 2-Methyl-1-hydroxybutyl-ThPP. (S)-3-Methyl-2-oxopentanoic acid + Thiamin diphosphate <=> 2-Methyl-1-hydroxybutyl-ThPP + CO2 (R07603, EC 1.2.4.4). Catalysed by 2-oxoisovalerate dehydrogenase E1 component subunit alpha: LAJ19_12950; 2-oxoisovalerate dehydrogenase E1 component subunit beta: LAJ19_12945.
* Links 2-Methyl-1-hydroxybutyl-ThPP + Enzyme N6-(lipoyl)lysine and Thiamin diphosphate + [Dihydrolipoyllysine-residue (2-methylpropanoyl)transferase] S-(2-methylbutanoyl)dihydrolipoyllysine. 2-Methyl-1-hydroxybutyl-ThPP + Enzyme N6-(lipoyl)lysine <=> [Dihydrolipoyllysine-residue (2-methylpropanoyl)transferase] S-(2-methylbutanoyl)dihydrolipoyllysine + Thiamin diphosphate (R07604, EC 1.2.4.4). Catalysed by 2-oxoisovalerate dehydrogenase E1 component subunit alpha: LAJ19_12950; 2-oxoisovalerate dehydrogenase E1 component subunit beta: LAJ19_12945.
* [Dihydrolipoyllysine-residue succinyltransferase] S-glutaryldihydrolipoyllysine => Enzyme N6-(dihydrolipoyl)lysine + Glutaryl-CoA. Glutaryl-CoA + Enzyme N6-(dihydrolipoyl)lysine <=> CoA + [Dihydrolipoyllysine-residue succinyltransferase] S-glutaryldihydrolipoyllysine (R02571, EC 2.3.1.61). Catalysed by 2-oxoglutarate dehydrogenase E2 component (dihydrolipoamide succinyltransferase): odhB (LAJ19_11420).
* [Dihydrolipoyllysine-residue succinyltransferase] S-succinyldihydrolipoyllysine => Succinyl-CoA + Enzyme N6-(dihydrolipoyl)lysine. Succinyl-CoA + Enzyme N6-(dihydrolipoyl)lysine <=> CoA + [Dihydrolipoyllysine-residue succinyltransferase] S-succinyldihydrolipoyllysine (R02570, EC 2.3.1.61). Catalysed by 2-oxoglutarate dehydrogenase E2 component (dihydrolipoamide succinyltransferase): odhB.

Name of this pathway: Lipoic acid metabolism - Deinococcus taeanensis
KEGG pathway dtae00785
Class: Metabolism > Metabolism of cofactors and vitamins

Modules complete in this genome:
* Glycine cleavage system (M00621)
* Pyruvate oxidation, pyruvate => acetyl-CoA (M00307)
* Lipoic acid biosynthesis, plants and bacteria, octanoyl-ACP => dihydrolipoyl-E2/H (M00881)
